Organism: Nocardia speluncae. Proteins placed by automatic annotation (unreviewed entries).

Sub-pathway: L-homocysteine from O-succinyl-L-homoserine
Step 1 of 1. Genes: metZ (HGA13_31500, A0A846XQX0)
  O-succinyl-L-homoserine + hydrogen sulfide = L-homocysteine + succinate [RHEA:27826]

Sub-pathway: L-homoserine from L-aspartate
Step 1 of 3: aspartate kinase (EC 2.7.2.4). Genes: HGA13_23835 (A0A846XIC1)
  L-aspartate + ATP = 4-phospho-L-aspartate + ADP [RHEA:23776]
Step 2 of 3: aspartate-semialdehyde dehydrogenase (EC 1.2.1.11). Genes: asd (HGA13_23830, A0A846XN46)
  L-aspartate 4-semialdehyde + phosphate + NADP(+) = 4-phospho-L-aspartate + NADPH + H(+) [RHEA:24284]
Step 3 of 3: homoserine dehydrogenase (EC 1.1.1.3). Genes: HGA13_28330 (A0A846XMY7)
  L-homoserine + NAD(+) = L-aspartate 4-semialdehyde + NADH + H(+) [RHEA:15757]
  L-homoserine + NADP(+) = L-aspartate 4-semialdehyde + NADPH + H(+) [RHEA:15761]

Sub-pathway: L-methionine from L-homocysteine (MetE route)
Step 1 of 1: 5-methyltetrahydropteroyltriglutamate--homocysteine S-methyltransferase (EC 2.1.1.14). Genes: metE (HGA13_19655, A0A846XJ20)
  5-methyltetrahydropteroyltri-L-glutamate + L-homocysteine = tetrahydropteroyltri-L-glutamate + L-methionine [RHEA:21196]

Sub-pathway: L-methionine from L-homocysteine (MetH route)
Step 1 of 1: methionine synthase (EC 2.1.1.13). Genes: metH (HGA13_05440, A0A846X8G9)
  (6S)-5-methyl-5,6,7,8-tetrahydrofolate + L-homocysteine = (6S)-5,6,7,8-tetrahydrofolate + L-methionine [RHEA:11172]

Sub-pathway: O-acetyl-L-homoserine from L-homoserine
Step 1 of 1: homoserine O-acetyltransferase (EC 2.3.1.31). Genes: metXA (HGA13_28965, A0A846XL61)
  L-homoserine + acetyl-CoA = O-acetyl-L-homoserine + CoA [RHEA:13701]

Not placed at a step:
Other members. Genes: metE (HGA13_30710, A0A846XRP1)

Pathway: L-methionine biosynthesis via de novo pathway (amino-acid biosynthesis) in Nocardia speluncae.
